Organism: Paraburkholderia diazotrophica. Proteins placed by automatic annotation (unreviewed entries).

Sub-pathway: 7,8-dihydroneopterin triphosphate from GTP
Step 1 of 1: GTP cyclohydrolase I (EC 3.5.4.16). Genes: folE (SAMN05192539_1003304, A0A1H6SN11), folE (SAMN05192539_102233, A0A1H7CK82), folE2 (SAMN05192539_102883, A0A1H7DCD1)
  GTP + H2O = 7,8-dihydroneopterin 3'-triphosphate + formate + H(+) [RHEA:17473]

Pathway: 7,8-dihydroneopterin triphosphate biosynthesis (cofactor biosynthesis) in Paraburkholderia diazotrophica.
